Protoheme biosynthesis in Roseovarius mucosus

Class: Porphyrin-containing compound metabolism. Proteins placed by automatic annotation (unreviewed entries).

Sub-pathway: protoheme from protoporphyrin-IX
Step 1 of 1: protoporphyrin ferrochelatase (EC 4.98.1.1); coproporphyrin ferrochelatase (EC 4.99.1.9). Genes: hemH (ROSMUCSMR3_02097, A0A1V0RPC4)
  heme b + 2 H(+) = protoporphyrin IX + Fe(2+) [RHEA:22584]
  Fe-coproporphyrin III + 2 H(+) = coproporphyrin III + Fe(2+) [RHEA:49572]
